Glutamate metabolism in Bacillus methanolicus MGA3
Subsystem of EMBL GEMs Bacillus methanolicus MGA3, a genome-scale metabolic model of Bacillus methanolicus MGA3. It holds 4 reactions and 5 genes.
The model file names no subsystems; reactions are grouped by the subsystem or pathway that their identifiers have in BiGG, VMH, KEGG or MetaCyc, so a group may be only a fragment of its pathway.

reaction | equation | compartment | EC | gene rule | PMID
Glutamine synthetase | ATP + L-Glutamate + Ammonium -> ADP + L-Glutamine + H+ + Phosphate | cytosol | 6.3.1.2 | WP_003349195.1 | -
Glutaminase | L-Glutamine + H2O -> L-Glutamate + Ammonium | cytosol | 6.3.5.5 | WP_004433988.1 | -
Glutamate dehydrogenase  NAD | L-Glutamate + H2O + NAD+ -> 2-Oxoglutarate + H+ + NADH + Ammonium | cytosol | 1.4.1.4 | WP_004435333.1 | -
Glutamate synthase (NADPH) | 2-Oxoglutarate + L-Glutamine + H+ + NADPH -> 2 L-Glutamate + NADP+ | cytosol | 1.4.1.13 | WP_003348315.1 and WP_003348316.1 | -

Genes: WP_003349195.1, WP_004435333.1, WP_004433988.1, WP_003348315.1, WP_003348316.1